A KEGG organism pathway
Organism: Carnobacterium viridans (Prokaryotes > Bacteria > Bacilli > Carnobacterium)
Projected from a reference pathway through KEGG orthologs, so not all of it need apply to this organism.
Only part of this genome's gene assignments is listed here.

[Genes]
* LHA31_03785: DNA-3-methyladenine glycosylase I [K01246; EC 3.2.2.20]
* ligA (LHA31_11095): DNA ligase (NAD+) [K01972; EC 6.5.1.2]
* polA (LHA31_03335): DNA polymerase I [K02335; EC 2.7.7.7]
* mutY (LHA31_11980): A/G-specific adenine glycosylase [K03575; EC 3.2.2.31]
* recJ (LHA31_00565): single-stranded-DNA-specific exonuclease [K07462; EC 3.1.-.-]
* nth (LHA31_01540): endonuclease III [K10773; EC 3.2.2.-, 4.2.99.18]
* nth (LHA31_07995): endonuclease III [K10773; EC 3.2.2.-, 4.2.99.18]

The pathway described above: Base excision repair - Carnobacterium viridans
KEGG pathway cvd03410
Class: Genetic Information Processing > Replication and repair
